# Amino acid metabolism > degradation > branched-chain amino acid > acyl-CoA dehydrogenase oxidation > ETF electron transfer flavoprotein heterodimer > subunit alpha

Organism: Oryza sativa ssp. japonica
Source: MapMan bin assignment (PLAZA 5.0)

Genes assigned to this bin (1):
- LOC4334698 (electron transfer flavoprotein subunit alpha, mitochondrial-like)

Identifier: 4.2.7.8.1.1
Parent bin: Amino acid metabolism > degradation > branched-chain amino acid > acyl-CoA dehydrogenase oxidation > ETF electron transfer flavoprotein heterodimer
